Organism: Candidatus Nitricoxidivorans perseverans, genome GCA_030246985.1 (Betaproteobacteria); 1 of 3 orthologous groups of one pathway present.

- ThrC, Threonine synthase (COG0498; EC 4.2.3.1): OHM77_00420 (WIM05785.1, 475 aa)
  O-phospho-L-homoserine + H2O = L-threonine + phosphate
Not found in this genome: ThrB (COG0083), SrkA (COG2334)

Pathway or system: Threonine biosynthesis.
